# Coenzyme metabolism > NAD/NADP biosynthesis > NAD synthase

Organism: Spirodela polyrhiza
Source: MapMan bin assignment (PLAZA 5.0)

Genes assigned to this bin (1):
- Spipo4G0085100

Identifier: 7.9.4
Parent bin: Coenzyme metabolism > NAD/NADP biosynthesis
